Organism: Calidifontibacillus erzurumensis. Proteins placed by automatic annotation (unreviewed entries).

Member: UDP-N-acetylglucosamine diphosphorylase (EC 2.7.7.23); glucosamine-1-phosphate N-acetyltransferase (EC 2.3.1.157). Genes: glmU (HR057_14110, A0A8J8GGR3)
  N-acetyl-alpha-D-glucosamine 1-phosphate + UTP + H(+) = UDP-N-acetyl-alpha-D-glucosamine + diphosphate [RHEA:13509]
  alpha-D-glucosamine 1-phosphate + acetyl-CoA = N-acetyl-alpha-D-glucosamine 1-phosphate + CoA + H(+) [RHEA:13725]

Pathway: LPS lipid A biosynthesis (bacterial outer membrane biogenesis) in Calidifontibacillus erzurumensis.
